Alpha-ribazole biosynthesis in Deinococcus marmoris

Class: Nucleoside biosynthesis. Proteins placed by automatic annotation (unreviewed entries).

Sub-pathway: alpha-ribazole from 5,6-dimethylbenzimidazole
Step 1 of 2: nicotinate-nucleotide--dimethylbenzimidazole phosphoribosyltransferase (EC 2.4.2.21). Genes: cobT (BOO71_0005515, A0A1U7NZX8)
  5,6-dimethylbenzimidazole + nicotinate beta-D-ribonucleotide = alpha-ribazole 5'-phosphate + nicotinate + H(+) [RHEA:11196]
